Fatty acid beta-oxidation in Nocardia wallacei

Class: Lipid metabolism. Proteins placed by automatic annotation (unreviewed entries).

Member: 3-hydroxyacyl-CoA dehydrogenase (EC 1.1.1.35). Genes: NWFMUON74_02710 (A0A7G1KEG8)
  a (3S)-3-hydroxyacyl-CoA + NAD(+) = a 3-oxoacyl-CoA + NADH + H(+) [RHEA:22432]
Other members. Genes: NWFMUON74_03970 (A0A7G1KCB3), NWFMUON74_37070 (A0A7G1KL18)
